Pyridoxal 5'-phosphate biosynthesis in Clostridium estertheticum

Class: Cofactor biosynthesis. Proteins placed by automatic annotation (unreviewed entries).

Member: pyridoxal 5'-phosphate synthase (glutamine hydrolyzing) (EC 4.3.3.6). Genes: pdxS (A7L45_16660, A0A1J0GJU7)
  aldehydo-D-ribose 5-phosphate + D-glyceraldehyde 3-phosphate + L-glutamine = pyridoxal 5'-phosphate + L-glutamate + phosphate + 3 H2O + H(+) [RHEA:31507]
Member: pyridoxal 5'-phosphate synthase (glutamine hydrolyzing) (EC 4.3.3.6); glutaminase (EC 3.5.1.2). Genes: pdxT (A7L45_16655, A0A1J0GJL3)
  aldehydo-D-ribose 5-phosphate + D-glyceraldehyde 3-phosphate + L-glutamine = pyridoxal 5'-phosphate + L-glutamate + phosphate + 3 H2O + H(+) [RHEA:31507]
  L-glutamine + H2O = L-glutamate + NH4(+) [RHEA:15889]
